# Biosynthesis of siderophore group nonribosomal peptides - Citrobacter sp. TSA-1
KEGG pathway cib01053
Organism: Citrobacter sp. TSA-1 (Prokaryotes > Bacteria > Enterobacteria > Citrobacter)
The steps and any description are KEGG's general ones. This genome's genes are matched to them by orthology.
Class: Metabolism > Metabolism of terpenoids and polyketides

## Reactions
Chorismate <=> Isochorismate (R01717, EC 5.4.4.2). Catalysed by isochorismate synthase: entC (HF677_016910); menaquinone-specific isochorismate synthase: menF (HF677_007775).
Isochorismate => (2S,3S)-2,3-Dihydro-2,3-dihydroxybenzoate. Isochorismate + H2O <=> (2S,3S)-2,3-Dihydro-2,3-dihydroxybenzoate + Pyruvate (R03037, EC 3.3.2.1). Catalysed by bifunctional isochorismate lyase / aryl carrier protein: HF677_016900.
(2S,3S)-2,3-Dihydro-2,3-dihydroxybenzoate => 2,3-Dihydroxybenzoate. (2S,3S)-2,3-Dihydro-2,3-dihydroxybenzoate + NAD+ <=> 2,3-Dihydroxybenzoate + NADH + H+ (R01505, EC 1.3.1.28). Catalysed by 2,3-dihydro-2,3-dihydroxybenzoate dehydrogenase: dhbA (HF677_016895).
2,3-Dihydroxybenzoate => Enterochelin. 6 ATP + 3 2,3-Dihydroxybenzoate + 3 L-Serine <=> Enterochelin + 6 AMP + 6 Diphosphate (R07644, EC 6.3.2.14). Catalysed by bifunctional isochorismate lyase / aryl carrier protein: HF677_016900; enterobactin synthetase component D / holo-[acyl-carrier protein] synthase: entD (HF677_016965); 2,3-dihydroxybenzoate---[aryl-carrier protein] ligase: entE (HF677_016905); L-serine---[L-seryl-carrier protein] ligase: entF (HF677_016945).

## Other genes on the map
entH (HF677_016890): proofreading thioesterase EntH [K24147]
